A KEGG organism pathway
Organism: Chromohalobacter israelensis (Prokaryotes > Bacteria > other Gammaproteobacteria > Chromohalobacter)
Derived from the reference map by orthology, which does not show that the pathway is active here.

## Reaction sequence 1
1) Sulfate <=> Adenylyl sulfate. ATP + Sulfate <=> Diphosphate + Adenylyl sulfate (R00529, EC 2.7.7.4). Catalysed by bifunctional enzyme CysN/CysC: Csal_1687; sulfate adenylyltransferase subunit 1: Csal_2552; sulfate adenylyltransferase subunit 2: Csal_1686, Csal_2553.
2) Adenylyl sulfate => 3'-Phosphoadenylyl sulfate. ATP + Adenylyl sulfate <=> ADP + 3'-Phosphoadenylyl sulfate (R00509, EC 2.7.1.25). Catalysed by bifunctional enzyme CysN/CysC: Csal_1687.
3) 3'-Phosphoadenylyl sulfate => Sulfite. Thioredoxin + 3'-Phosphoadenylyl sulfate <=> Thioredoxin disulfide + Sulfite + Adenosine 3',5'-bisphosphate (R02021, EC 1.8.4.8). Catalysed by phosphoadenosine phosphosulfate reductase: Csal_2427.
4) Sulfite <=> Hydrogen sulfide. Hydrogen sulfide + 3 NADP+ + 3 H2O <=> Sulfite + 3 NADPH + 3 H+ (R00858, EC 1.8.1.2). Catalysed by sulfite reductase (NADPH) flavoprotein alpha-component: Csal_2696; sulfite reductase (NADPH) hemoprotein beta-component: Csal_1891, Csal_2695.

## Reaction sequence 2
1) L-Serine => O-Acetyl-L-serine. L-Serine + Acetyl-CoA <=> O-Acetyl-L-serine + CoA (R00586, EC 2.3.1.30). Catalysed by serine O-acetyltransferase: Csal_2551.
2) O-Acetyl-L-serine + Hydrogen sulfide => L-Cysteine. O-Acetyl-L-serine + Hydrogen sulfide <=> L-Cysteine + Acetate (R00897, EC 2.5.1.47). Catalysed by cysteine synthase: Csal_1086, Csal_1467.

## Further reactions
3-(Methylthio)propanoyl-CoA => 3-(Methylthio)acryloyl-CoA. 3-(Methylthio)propanoyl-CoA + Acceptor <=> 3-(Methylthio)acryloyl-CoA + Reduced acceptor (R11130, EC 1.3.99.41). Catalysed by 3-(methylsulfanyl)propanoyl-CoA dehydrogenase: Csal_2431, Csal_2644.
3'-Phosphoadenylyl sulfate => Adenylyl sulfate. 3'-Phosphoadenylyl sulfate + H2O <=> Adenylyl sulfate + Orthophosphate (R00508, EC 3.1.3.7). Catalysed by 3'(2'), 5'-bisphosphate nucleotidase: Csal_1672.
O-Succinyl-L-homoserine + Hydrogen sulfide => Succinate + L-Homocysteine. O-Succinyl-L-homoserine + Hydrogen sulfide <=> L-Homocysteine + Succinate (R01288, EC 2.5.1.-). Catalysed by O-succinylhomoserine sulfhydrylase: Csal_1268.
Thiosulfate => Sulfite. Thiosulfate + Cyanide ion <=> Sulfite + Thiocyanate (R01931, EC 2.8.1.1). Catalysed by thiosulfate/3-mercaptopyruvate sulfurtransferase: Csal_2528; thiosulfate sulfurtransferase: Csal_0923.
L-Homoserine => O-Succinyl-L-homoserine. Succinyl-CoA + L-Homoserine <=> CoA + O-Succinyl-L-homoserine (R01777, EC 2.3.1.46). Catalysed by homoserine O-acetyltransferase/O-succinyltransferase: Csal_3057.

## Other genes on the map
Csal_0183: ABC-type nitrate/sulfonate/bicarbonate transport systems periplasmic components-like protein [K15553]
Csal_0182: binding-protein-dependent transport systems inner membrane component [K15554]
Csal_0181: ABC transporter related protein [K15555; EC 7.6.2.14]

This pathway is Sulfur metabolism - Chromohalobacter israelensis.
KEGG pathway csa00920
Class: Metabolism > Energy metabolism

Sulfur is an essential element for life and the metabolism of organic sulfur compounds plays an important role in the global sulfur cycle. Sulfur occurs in various oxidation states ranging from +6 in sulfate to -2 in sulfide (H2S). Sulfate reduction can occur in both an energy consuming assimilatory pathway and an energy producing dissimilatory pathway. The assimilatory pathway, which is found in a wide range of organisms, produces reduced sulfur compounds for the biosynthesis of S-containing amino acids and does not lead to direct excretion of sulfide. In the dissimilatory pathway, which is restricted to obligatory anaerobic bacterial and archaeal lineages, sulfate (or sulfur) is the terminal electron acceptor of the respiratory chain producing large quantities of inorganic sulfide. Both pathways start from the activation of sulfate by reaction with ATP to form adenylyl sulfate (APS). In the assimilatory pathway APS is converted to 3'-phosphoadenylyl sulfate (PAPS) and then reduced to sulfite, and sulfite is further reduced to sulfide by the assimilatory sulfite reductase. In the dissimilatory pathway APS is directly reduced to sulfite, and sulfite is further reduced to sulfide by the dissimilatory sulfite reductase. The capacity for oxidation of sulfur is quite widespread among bacteria and archaea, comprising phototrophs and chemolithoautotrophs. The SOX (sulfur-oxidation) system is a well-known sulfur oxidation pathway and is found in both photosynthetic and non-photosynthetic sulfur-oxidizing bacteria. Green sulfur bacteria and purple sulfur bacteria carry out anoxygenic photosynthesis with reduced sulfur compounds such as sulfide and elemental sulfur, as well as thiosulfate (in some species with the SOX system), as the electron donor for photoautotrophic growth. In some chemolithoautotrophic sulfur oxidizers (such as Thiobacillus denitrificans), it has been suggested that dissimilatory sulfur reduction enzymes operate in the reverse direction, forming a sulfur oxidation pathway from sulfite to APS and then to sulfate.

## Modules complete in this genome
Cysteine biosynthesis, serine => cysteine (M00021)
Assimilatory sulfate reduction, sulfate => H2S (M00176)
